Pathway: Butanoate metabolism - Empedobacter haloabium
KEGG pathway ehb00650
Organism: Empedobacter haloabium (Prokaryotes > Bacteria > Betaproteobacteria > unclassified Telluria group)
Genes are placed on KEGG's reference pathway by orthology. The organism may not use every step.
Class: Metabolism > Carbohydrate metabolism

Ketone body biosynthesis, acetyl-CoA => acetoacetate/3-hydroxybutyrate/acetone (module M00088, partly present):
1. Acetyl-CoA <=> Acetoacetyl-CoA. 2 Acetyl-CoA <=> CoA + Acetoacetyl-CoA (R00238, EC 2.3.1.16, 2.3.1.9). Catalysed by acetyl-CoA C-acetyltransferase: E7V67_023905, E7V67_026450, E7V67_027900, E7V67_012890, E7V67_022325.
2. Acetoacetyl-CoA + Acetyl-CoA => (S)-3-Hydroxy-3-methylglutaryl-CoA. Reaction R01978. No gene is listed for this step.
3. (S)-3-Hydroxy-3-methylglutaryl-CoA => Acetoacetate + Acetyl-CoA. (S)-3-Hydroxy-3-methylglutaryl-CoA <=> Acetyl-CoA + Acetoacetate (R01360, EC 4.1.3.4). Catalysed by hydroxymethylglutaryl-CoA lyase: E7V67_026615.
4. Acetoacetate <=> (R)-3-Hydroxybutanoate. (R)-3-Hydroxybutanoate + NAD+ <=> Acetoacetate + NADH + H+ (R01361, EC 1.1.1.30). Catalysed by 3-hydroxybutyrate dehydrogenase: E7V67_015785.
5. From the product of step 3: Acetoacetate => Acetone. Reaction R01366. No gene is listed for this step.

Further reactions:
- Succinate semialdehyde => Succinate. Succinate semialdehyde + NAD+ + H2O <=> Succinate + NADH + H+ (R00713, EC 1.2.1.16). Catalysed by succinate-semialdehyde dehydrogenase / glutarate-semialdehyde dehydrogenase: gabD (E7V67_027560).
- Succinate semialdehyde => Succinate. Succinate semialdehyde + NADP+ + H2O <=> Succinate + NADPH + H+ (R00714, EC 1.2.1.16, 1.2.1.79). Catalysed by succinate-semialdehyde dehydrogenase / glutarate-semialdehyde dehydrogenase: gabD.
- Acetoacetate <=> Acetoacetyl-CoA. Succinyl-CoA + Acetoacetate <=> Succinate + Acetoacetyl-CoA (R00410, EC 2.8.3.5). Catalysed by 3-oxoacid CoA-transferase subunit A: E7V67_015820; 3-oxoacid CoA-transferase subunit B: E7V67_015815.
- Propan-2-ol <=> Acetone. Propan-2-ol + NAD+ <=> Acetone + NADH + H+ (R10703, EC 1.1.1.-). Catalysed by alcohol dehydrogenase: E7V67_008620.
- Succinate <=> Fumarate. Quinone + Succinate <=> Hydroquinone + Fumarate (R02164, EC 1.3.5.1). Catalysed by succinate dehydrogenase flavoprotein subunit: sdhA (E7V67_019090); succinate dehydrogenase iron-sulfur subunit: E7V67_019085; succinate dehydrogenase cytochrome b subunit: sdhC (E7V67_019100); succinate dehydrogenase membrane anchor subunit: sdhD (E7V67_019095).
- (R)-Malate <=> Pyruvate. (R)-Malate + NAD+ <=> Pyruvate + CO2 + NADH + H+ (R00215, EC 1.1.1.83). Catalysed by tartrate dehydrogenase/decarboxylase / D-malate dehydrogenase: E7V67_025240.
- Pyruvate => (S)-2-Acetolactate. (S)-2-Acetolactate + CO2 <=> 2 Pyruvate (R00226, EC 2.2.1.6). Catalysed by acetolactate synthase I/II/III large subunit: E7V67_004085, E7V67_018500; acetolactate synthase I/III small subunit: ilvN (E7V67_018495).
- Butanoyl-CoA => Crotonoyl-CoA. Butanoyl-CoA + FAD <=> FADH2 + Crotonoyl-CoA (R01175, EC 1.3.8.1). Catalysed by butyryl-CoA dehydrogenase: E7V67_026460.
- (S)-3-Hydroxybutanoyl-CoA <=> Acetoacetyl-CoA. (S)-3-Hydroxybutanoyl-CoA + NAD+ <=> Acetoacetyl-CoA + NADH + H+ (R01975, EC 1.1.1.35). Catalysed by 3-hydroxyacyl-CoA dehydrogenase: E7V67_013560, E7V67_022330, E7V67_023735.
- (R)-3-Hydroxybutanoyl-CoA <=> Acetoacetyl-CoA. (R)-3-Hydroxybutanoyl-CoA + NADP+ <=> Acetoacetyl-CoA + NADPH + H+ (R01977, EC 1.1.1.36). Catalysed by acetoacetyl-CoA reductase: phbB (E7V67_008640).
- (R)-3-Hydroxybutanoyl-CoA <=> Poly-beta-hydroxybutyrate. n (R)-3-Hydroxybutanoyl-CoA <=> Poly-beta-hydroxybutyrate + n CoA (R04254, EC 2.3.1.304). Catalysed by poly[(R)-3-hydroxyalkanoate] polymerase subunit PhaC: E7V67_008630, phaC (E7V67_012050).
- Poly-beta-hydroxybutyrate <=> (R)-3-((R)-3-Hydroxybutanoyloxy)butanoate. Poly-beta-hydroxybutyrate + H2O <=> Poly[(R)-3-hydroxybutanoate]x + (R)-3-((R)-3-Hydroxybutanoyloxy)butanoate (R05118, EC 3.1.1.75). Catalysed by poly(3-hydroxybutyrate) depolymerase: phaZ (E7V67_004985).
- (R)-3-((R)-3-Hydroxybutanoyloxy)butanoate <=> (R)-3-Hydroxybutanoate. (R)-3-((R)-3-Hydroxybutanoyloxy)butanoate + H2O <=> 2 (R)-3-Hydroxybutanoate (R00048, EC 3.1.1.22). Catalysed by hydroxybutyrate-dimer hydrolase: E7V67_027315.
- Succinyl-CoA <=> Succinate. Succinyl-CoA + Acetate <=> Acetyl-CoA + Succinate (R10343, EC 2.8.3.18). Catalysed by succinyl-CoA:acetate CoA-transferase: E7V67_019165.

Compounds on the reference map, across all species:
Pyruvate; Acetyl-CoA; L-Glutamate; 2-Oxoglutarate; Succinate; Succinyl-CoA; Fumarate; Methanol; Butanoyl-CoA; Acetoacetate; Acetone; Succinate semialdehyde; Butanoic acid; Acetoacetyl-CoA; 4-Aminobutanoate; (S)-3-Hydroxy-3-methylglutaryl-CoA; (R)-Malate; Diacetyl; (R)-Acetoin; Crotonoyl-CoA; 4-Hydroxybutanoic acid; (R)-3-Hydroxybutanoate; (S)-3-Hydroxybutanoyl-CoA; Maleic acid; Butanal; (S)-Acetoin; Propan-2-ol; Vinylacetyl-CoA; Glutaconyl-1-CoA; Butanoylphosphate; 2-Hydroxyglutarate; (R,R)-Butane-2,3-diol; (S,S)-Butane-2,3-diol; 2-Hydroxyglutaryl-CoA; (R)-3-Hydroxybutanoyl-CoA; (R)-3-((R)-3-Hydroxybutanoyloxy)butanoate; (S)-2-Acetolactate; 1-Butanol; Poly-beta-hydroxybutyrate; 3-Butynoate; 3-Butyn-1-al; 3-Butyn-1-ol; 4-Hydroxybutyryl-CoA; Methyl acetate; meso-2,3-Butanediol; Propane; Butane

Related pathways:
- Glycolysis / Gluconeogenesis; Citrate cycle (TCA cycle); Alanine, aspartate and glutamate metabolism; Arginine and proline metabolism; Pyruvate metabolism; Vitamin B6 metabolism
